A KEGG organism pathway
Organism: Mycobacterium ostraviense (Prokaryotes > Bacteria > Actinomycetota > Mycobacterium)
Derived from the reference map by orthology, which does not show that the pathway is active here.
Only part of this genome's gene assignments is listed here.

Genes:
- LTS72_10195: D-amino-acid oxidase [K00273; EC 1.4.3.3]
- LTS72_17985: hydroxymethylglutaryl-CoA lyase [K01640; EC 4.1.3.4]
- LTS72_08465: long-chain fatty acid--CoA ligase [K01897; EC 6.2.1.3]
- LTS72_14165: long-chain fatty acid--CoA ligase [K01897; EC 6.2.1.3]
- LTS72_18640: long-chain fatty acid--CoA ligase [K01897; EC 6.2.1.3]
- LTS72_26420: long-chain fatty acid--CoA ligase [K01897; EC 6.2.1.3]
- nudC (LTS72_18475): NAD+ diphosphatase [K03426; EC 3.6.1.22]
- LTS72_25630: superoxide dismutase [K04564; EC 1.15.1.1]
- LTS72_22270: superoxide dismutase family protein [K04565; EC 1.15.1.1]

The pathway described above: Peroxisome - Mycobacterium ostraviense
KEGG pathway mot04146
Class: Cellular Processes > Transport and catabolism

Peroxisomes are essential organelles that play a key role in redox signalling and lipid homeostasis. They contribute to many crucial metabolic processes such as fatty acid oxidation, biosynthesis of ether lipids and free radical detoxification. The biogenesis of peroxisomes starts with the early peroxins PEX3, PEX16 and PEX19 and proceeds via several steps. The import of membrane proteins into peroxisomes needs PEX19 for recognition, targeting and insertion via docking at PEX3. Matrix proteins in the cytosol are recognized by peroxisomal targeting signals (PTS) and transported to the docking complex at the peroxisomal membrane. Peroxisomes' deficiencies lead to severe and often fatal inherited peroxisomal disorders (PD). PDs are usually classified in two groups. The first group is disorders of peroxisome biogenesis which include Zellweger syndrome, and the second group is single peroxisomal enzyme deficiencies.
